Pathway: Valine, leucine and isoleucine biosynthesis - Streptomyces stoeckheimensis
KEGG pathway ssto00290
Organism: Streptomyces stoeckheimensis (Prokaryotes > Bacteria > Actinomycetota > Streptomyces)
Genes are placed on KEGG's reference pathway by orthology. The organism may not use every step.
Only part of this genome's gene assignments is listed here.
Class: Metabolism > Amino acid metabolism

Valine/isoleucine biosynthesis, pyruvate => valine / 2-oxobutanoate => isoleucine (module M00019, complete in this genome)
1. Pyruvate => (S)-2-Acetolactate. (S)-2-Acetolactate + CO2 <=> 2 Pyruvate (R00226, EC 2.2.1.6). Catalysed by acetolactate synthase I/III small subunit: ilvN (ACE1OC_12580).
2. (S)-2-Acetolactate <=> 3-Hydroxy-3-methyl-2-oxobutanoic acid (R05071, EC 1.1.1.86). Catalysed by ketol-acid reductoisomerase: ilvC (ACE1OC_12575).
3. 3-Hydroxy-3-methyl-2-oxobutanoic acid <=> (R)-2,3-Dihydroxy-3-methylbutanoate. (R)-2,3-Dihydroxy-3-methylbutanoate + NADP+ <=> 3-Hydroxy-3-methyl-2-oxobutanoic acid + NADPH + H+ (R04440, EC 1.1.1.86). Catalysed by ketol-acid reductoisomerase: ilvC.
* Alternative to steps 2-3: (S)-2-Acetolactate => (R)-2,3-Dihydroxy-3-methylbutanoate. (R)-2,3-Dihydroxy-3-methylbutanoate + NADP+ <=> (S)-2-Acetolactate + NADPH + H+ (R04439, EC 1.1.1.86). Catalysed by ketol-acid reductoisomerase: ilvC.
4. (R)-2,3-Dihydroxy-3-methylbutanoate => 3-Methyl-2-oxobutanoic acid. (R)-2,3-Dihydroxy-3-methylbutanoate <=> 3-Methyl-2-oxobutanoic acid + H2O (R04441, EC 4.2.1.9). Catalysed by dihydroxy-acid dehydratase: ilvD (ACE1OC_17990).
5. 3-Methyl-2-oxobutanoic acid => L-Valine. Reaction R01214.
6. New starting compound: 2-Oxobutanoate => (S)-2-Aceto-2-hydroxybutanoate. Pyruvate + 2-Oxobutanoate <=> (S)-2-Aceto-2-hydroxybutanoate + CO2 (R08648, EC 2.2.1.6). Catalysed by acetolactate synthase I/III small subunit: ilvN.
7. (S)-2-Aceto-2-hydroxybutanoate <=> (R)-3-Hydroxy-3-methyl-2-oxopentanoate (R05069, EC 1.1.1.86). Catalysed by ketol-acid reductoisomerase: ilvC.
8. (R)-3-Hydroxy-3-methyl-2-oxopentanoate <=> (R)-2,3-Dihydroxy-3-methylpentanoate. (R)-2,3-Dihydroxy-3-methylpentanoate + NADP+ <=> (R)-3-Hydroxy-3-methyl-2-oxopentanoate + NADPH + H+ (R05068, EC 1.1.1.86). Catalysed by ketol-acid reductoisomerase: ilvC.
9. (R)-2,3-Dihydroxy-3-methylpentanoate => (S)-3-Methyl-2-oxopentanoic acid. (R)-2,3-Dihydroxy-3-methylpentanoate <=> (S)-3-Methyl-2-oxopentanoic acid + H2O (R05070, EC 4.2.1.9). Catalysed by dihydroxy-acid dehydratase: ilvD.
10. (S)-3-Methyl-2-oxopentanoic acid => L-Isoleucine. Reaction R02199.

Leucine biosynthesis, 2-oxoisovalerate => 2-oxoisocaproate (module M00432, complete in this genome)
1. 3-Methyl-2-oxobutanoic acid + Acetyl-CoA => alpha-Isopropylmalate. Reaction R01213.
2. alpha-Isopropylmalate <=> (2R,3S)-3-Isopropylmalate. alpha-Isopropylmalate <=> 2-Isopropylmaleate + H2O (R03968, EC 4.2.1.33). Catalysed by 3-isopropylmalate/(R)-2-methylmalate dehydratase large subunit: leuC (ACE1OC_12345), leuC (ACE1OC_19440); 3-isopropylmalate/(R)-2-methylmalate dehydratase small subunit: leuD (ACE1OC_12340), leuD (ACE1OC_19435). Then: (2R,3S)-3-Isopropylmalate <=> 2-Isopropylmaleate + H2O (R04001, EC 4.2.1.33). Catalysed by 3-isopropylmalate/(R)-2-methylmalate dehydratase large subunit: leuC; 3-isopropylmalate/(R)-2-methylmalate dehydratase small subunit: leuD.
3. (2R,3S)-3-Isopropylmalate => 4-Methyl-2-oxopentanoate. Reaction R04426 then R01652.

Further reactions
* (R)-2-Methylmalate => 2-Methylmaleate. (R)-2-Methylmalate <=> 2-Methylmaleate + H2O (R03896, EC 4.2.1.35). Catalysed by 3-isopropylmalate/(R)-2-methylmalate dehydratase large subunit: leuC; 3-isopropylmalate/(R)-2-methylmalate dehydratase small subunit: leuD.
* 2-Methylmaleate => D-erythro-3-Methylmalate. 2-Methylmaleate + H2O <=> D-erythro-3-Methylmalate (R03898, EC 4.2.1.35). Catalysed by 3-isopropylmalate/(R)-2-methylmalate dehydratase large subunit: leuC; 3-isopropylmalate/(R)-2-methylmalate dehydratase small subunit: leuD.
* 3-Methyl-2-oxobutanoic acid <=> L-Valine. L-Valine + Pyruvate <=> 3-Methyl-2-oxobutanoic acid + L-Alanine (R01215, EC 2.6.1.66). Catalysed by alanine-synthesizing transaminase: ACE1OC_15450, ACE1OC_37185.

Modules complete in this genome
* Valine/isoleucine biosynthesis, pyruvate => valine / 2-oxobutanoate => isoleucine (M00019)
* Isoleucine biosynthesis, threonine => 2-oxobutanoate => isoleucine (M00570)
* Leucine biosynthesis, 2-oxoisovalerate => 2-oxoisocaproate (M00432)
